Nitrotoluene degradation - Edwardsiella piscicida EIB202
KEGG pathway etr00633
Organism: Edwardsiella piscicida EIB202 (Prokaryotes > Bacteria > Enterobacteria > Edwardsiella)
Projected from a reference pathway through KEGG orthologs, so not all of it need apply to this organism.
Class: Metabolism > Xenobiotics biodegradation and metabolism

Reactions
* Trinitrotoluene => 4-Hydroxylamino-2,6-dinitrotoluene. Trinitrotoluene + 2 NADPH + 2 H+ <=> 4-Hydroxylamino-2,6-dinitrotoluene + 2 NADP+ + H2O (R08014, EC 1.-.-.-). Catalysed by nitroreductase: mdaA (ETAE_2240); nitroreductase / dihydropteridine reductase: nfnB (ETAE_0916).
* 2,4-Diamino-6-nitrotoluene <=> 2,4-Diamino-6-hydroxylaminotoluene (R08034, EC 1.12.99.6). Catalysed by hydrogenase large subunit: hybC (ETAE_2364), hyaB (ETAE_3000); hydrogenase small subunit: hyb0 (ETAE_2367), hyaA (ETAE_3001).
* Trinitrotoluene => 4-Hydroxylamino-2,6-dinitrotoluene. Trinitrotoluene + 2 NADH + 2 H+ <=> 4-Hydroxylamino-2,6-dinitrotoluene + 2 NAD+ + H2O (R08017, EC 1.-.-.-). Catalysed by nitroreductase: mdaA; nitroreductase / dihydropteridine reductase: nfnB.
* Trinitrotoluene => 2-Hydroxylamino-4,6-dinitrotoluene. Trinitrotoluene + 2 NADH + 2 H+ <=> 2-Hydroxylamino-4,6-dinitrotoluene + 2 NAD+ + H2O (R08042, EC 1.-.-.-). Catalysed by nitroreductase: mdaA; nitroreductase / dihydropteridine reductase: nfnB.
